# Sulfur relay system - Gilvimarinus sp. DA14
KEGG pathway gil04122
Organism: Gilvimarinus sp. DA14 (Prokaryotes > Bacteria > other Gammaproteobacteria > Gilvimarinus)
Genes are placed on KEGG's reference pathway by orthology. The organism may not use every step.
Only part of this genome's gene assignments is listed here.
Class: Genetic Information Processing > Folding, sorting and degradation

Ubiquitin and ubiquitin-like proteins (Ubls) are signalling messengers that control many cellular functions, such as cell proliferation, apoptosis, and DNA repair. It is suggested that Ub-protein modification evolved from prokaryotic sulfurtransfer systems. Molybdenum cofactor (Moco) and thiamin are sulfur-containing cofactors whose biosynthesis includes a key sulfur transfer step that uses unique sulfur carrier proteins, MoaD and ThiS. Ubiquitin, MoaD, and ThiS are all structurally related proteins whose C-termini are activated through adenylation by homologous E1-like enzymes. s2T biosynthesis may share similar chemistry with Moco and thiamin synthesis. In Saccharomyces cerevisiae, Urm1 and Uba4 function as part of a ubl protein conjugation system, though they have sequence homology to bacterial sulfur-transfer enzymes and the ability to function in sulfur transfer.

[Interactions and regulation (reference wiring, genes placed by orthology)]
* NHM04_03470 [iscS] activates NHM04_07540 [TST].
* NHM04_03470 [iscS] activates tusA/NHM04_03595 [tusA].
* tusA/NHM04_03595 [tusA] activates tusD.
* tusD activates tusC and NHM04_01715 [tusE].
* NHM04_01715 [tusE] activates mnmA by binding.
* tusB activates tusC.
* NHM04_03470 [iscS] activates thiI.

[Genes]
* mnmA (NHM04_00535): tRNA 2-thiouridine(34) synthase MnmA [K00566; EC 2.8.1.13]
* NHM04_07540: rhodanese-like domain-containing protein [K01011; EC 2.8.1.1, 2.8.1.2]
* thiI (NHM04_12670): tRNA 4-thiouridine(8) synthase ThiI [K03151; EC 2.8.1.4]
* thiS (NHM04_03375): sulfur carrier protein [K03154]
* moaD (NHM04_04990): sulfur-carrier protein [K03636]
* moaC (NHM04_04995): cyclic pyranopterin monophosphate synthase [K03637; EC 4.6.1.17]
* moaB (NHM04_10080): molybdopterin adenylyltransferase [K03638; EC 2.7.7.75]
* moaA (NHM04_10085): GTP 3',8-cyclase [K03639; EC 4.1.99.22]
* NHM04_03595: sulfurtransferase TusA family protein [K04085; EC 2.8.1.-]
* tusA (NHM04_06165): sulfurtransferase TusA [K04085; EC 2.8.1.-]
* NHM04_03470: aminotransferase class V-fold PLP-dependent enzyme [K04487; EC 2.8.1.7]
* tusD (NHM04_01730): sulfurtransferase complex subunit TusD [K07235; EC 2.8.1.-]
* tusC (NHM04_01725): sulfurtransferase complex subunit TusC [K07236]
* tusB (NHM04_01720): sulfurtransferase complex subunit TusB [K07237]
* NHM04_01715: TusE/DsrC/DsvC family sulfur relay protein [K11179; EC 2.8.1.-]
